Carbohydrate-active enzymes of one genome, by CAZy family (locus or protein name [GenBank protein]).
Glycoside Hydrolases (GH) in 51 proteins; GlycosylTransferases (GT) in 43 proteins; Carbohydrate Esterases (CE) in 6 proteins; Carbohydrate-Binding Modules (CBM) in 8 proteins

GH1 (3): AM340_12020 [AXZ42277.1]; AM340_20885 [AXZ43829.1]; AM340_12940 [AXZ45235.1]
GH2 (3): AM340_00400 [AXZ40257.1]; AM340_21260 [AXZ43891.1]; AM340_10545 [AXZ42025.1]
GH3 (2): AM340_17235 [AXZ43210.1]; AM340_25510 [AXZ44649.1]
GH4 (3): AM340_06765 [AXZ41349.1]; AM340_03910 [AXZ40859.1]; AM340_21925 [AXZ44011.1]
GH8 (1): AM340_08060 [AXZ41575.1]
GH13 (4): AM340_19300 [AXZ43564.1]; AM340_03095 (TreC) [AXZ40714.1]; AM340_07800 [AXZ41531.1]; AM340_23550 [AXZ44306.1]
GH23 (6): AM340_02170 [AXZ40566.1]; AM340_13795 [AXZ42585.1]; AM340_17785 [AXZ43307.1]; AM340_11620 [AXZ42205.1]; AM340_18200 [AXZ43381.1]; AM340_04475 [AXZ40960.1]
GH23+CBM50+CBM50 (1): AM340_00935 [AXZ40347.1]
GH24 (6): AM340_18745 [AXZ43472.1]; AM340_22785 [AXZ44171.1]; AM340_25275 [AXZ44606.1]; AM340_27495 [AXZ44998.1]; AM340_23940 [AXZ44379.1]; AM340_20790 [AXZ45295.1]
GH25 (1): AM340_24985 [AXZ44554.1]
GH31 (2): AM340_07310 [AXZ41439.1]; AM340_05455 [AXZ41132.1]
GH32 (1): AM340_12640 [AXZ42389.1]
GH37 (2): AM340_08135 [AXZ41587.1]; AM340_18250 [AXZ43390.1]
GH63 (1): AM340_10525 [AXZ42021.1]
GH65 (1): AM340_19340 [AXZ43571.1]
GH73 (1): AM340_17095 [AXZ43183.1]
GH77 (1): AM340_08795 [AXZ41712.1]
GH102 (1): AM340_12435 [AXZ42350.1]
GH103 (1): AM340_13015 [AXZ42455.1]
GH106 (1): AM340_04810 [AXZ41019.1]
GH186 (2): AM340_16930 [AXZ45264.1]; AM340_20140 [AXZ43704.1]
GHnc (3): AM340_07805 [AXZ41532.1]; AM340_28580 [AXZ45411.1]; AM340_17185 [AXZ43201.1]
GT2 (10): AM340_00315 [AXZ40244.1]; AM340_15385 [AXZ42873.1]; AM340_16815 (PgaC) [AXZ43135.1]; AM340_16935 [AXZ43153.1]; AM340_07515 [AXZ41478.1]; AM340_07550 [AXZ41485.1]; AM340_24325 [AXZ44444.1]; AM340_24735 [AXZ44509.1]; AM340_24755 [AXZ44513.1]; AM340_24610 [AXZ44486.1]
GT4 (6): AM340_07485 [AXZ41472.1]; AM340_02750 [AXZ40663.1]; AM340_24615 [AXZ44487.1]; AM340_24680 (WcaL) [AXZ44499.1]; AM340_24745 (WcaC) [AXZ44511.1]; AM340_24710 (WcaI) [AXZ44504.1]
GT5 (1): AM340_08725 [AXZ41699.1]
GT8 (3): AM340_07500 [AXZ41475.1]; AM340_07510 [AXZ41477.1]; AM340_07495 [AXZ41474.1]
GT9 (3): AM340_07525 [AXZ41480.1]; AM340_07530 [AXZ41481.1]; AM340_07480 [AXZ41471.1]
GT19 (1): AM340_01105 [AXZ40372.1]
GT20 (1): AM340_23120 [AXZ44229.1]
GT26 (1): AM340_06160 [AXZ41245.1]
GT28 (1): AM340_01615 [AXZ40465.1]
GT30 (1): AM340_07475 [AXZ41470.1]
GT35 (2): AM340_08790 [AXZ41711.1]; AM340_08730 [AXZ41700.1]
GT38 (1): AM340_11255 [AXZ42157.1]
GT51 (4): AM340_09870 [AXZ41904.1]; AM340_14000 [AXZ42625.1]; AM340_01270 [AXZ40403.1]; AM340_08925 [AXZ41736.1]
GT56 (1): AM340_06170 [AXZ41247.1]
GT83 (1): AM340_15370 [AXZ42870.1]
GT107+GT107 (1): AM340_11265 [AXZ42159.1]
GT119 (2): AM340_01620 [AXZ40466.1]; AM340_26860 [AXZ44883.1]
GT120 (1): AM340_06165 [AXZ41246.1]
GT121 (1): AM340_07520 [AXZ41479.1]
GT135 (1): AM340_24620 [AXZ44488.1]
CE4+GH153 (1): AM340_16820 [AXZ43136.1]
CE8 (1): AM340_26115 [AXZ44759.1]
CE9 (2): AM340_10220 (NagA) [AXZ41968.1]; AM340_26690 [AXZ44859.1]
CE11 (1): AM340_01585 [AXZ40459.1]
CEnc (1): AM340_02640 [AXZ45158.1]
CBM34+GH13 (1): AM340_00110 [AXZ40207.1]
CBM48+GH13 (2): AM340_08715 [AXZ41697.1]; AM340_08710 [AXZ41696.1]
CBM50 (4): AM340_12810 [AXZ42419.1]; AM340_12210 [AXZ42314.1]; AM340_13215 [AXZ42490.1]; AM340_22585 [AXZ44134.1]

Name of this entry: Escherichia coli AR_0013.